Cytoskeleton organisation > microfilament network > actin-membrane compartment interaction
Zostera marina, MapMan bin assignment (PLAZA 5.0)

Identifier: 20.2.5
Parent bin: Cytoskeleton organisation > microfilament network
Child terms with annotated genes: Cytoskeleton organisation > microfilament network > actin-membrane compartment interaction > NET-type actin-membrane nexus protein families (9)

Cytoskeleton organisation > microfilament network > actin-membrane compartment interaction > NET-type actin-membrane nexus protein families (9):
- Zosma03g03130
- Zosma03g07830
- Zosma03g30610
- Zosma04g00410
- Zosma04g07900
- Zosma05g03250
- Zosma05g21480
- Zosma05g28500
- Zosma06g26440
